# Phytohormone action > ethylene > biosynthesis

Organism: Vaccinium macrocarpon
Source: MapMan bin assignment (PLAZA 5.0)

Phytohormone action > ethylene > biosynthesis > 1-aminocyclopropane-1-carboxylate (ACC) synthase (4):
vmacro05376, vmacro10813, vmacro11407, vmacro13234

Phytohormone action > ethylene > biosynthesis > 1-aminocyclopropane-1-carboxylate (ACC) oxidase (4):
- vmacro00859
- vmacro03658
- vmacro06282
- vmacro12160

Phytohormone action > ethylene > biosynthesis > regulatory substrate adaptor of CUL3-BTB E3 ubiquitin ligase (ETO) (3):
- vmacro14613
- vmacro02610
- vmacro20310

Identifier: 11.5.1
Parent bin: Phytohormone action > ethylene
Child terms with annotated genes: Phytohormone action > ethylene > biosynthesis > 1-aminocyclopropane-1-carboxylate (ACC) synthase (4); Phytohormone action > ethylene > biosynthesis > 1-aminocyclopropane-1-carboxylate (ACC) oxidase (4); Phytohormone action > ethylene > biosynthesis > regulatory substrate adaptor of CUL3-BTB E3 ubiquitin ligase (ETO) (3)
